# Starch and sucrose metabolism - Halobacteroides halobius
KEGG pathway hhl00500
Organism: Halobacteroides halobius (Prokaryotes > Bacteria > Clostridia > Halobacteroides)
Projected from a reference pathway through KEGG orthologs, so not all of it need apply to this organism.
Only part of this genome's gene assignments is listed here.
Class: Metabolism > Carbohydrate metabolism

## Glycogen biosynthesis, glucose-1P => glycogen/starch (module M00854, complete in this genome)
Step 1: D-Glucose 1-phosphate => UDP-glucose. UTP + D-Glucose 1-phosphate <=> Diphosphate + UDP-glucose (R00289, EC 2.7.7.9). Catalysed by UTP--glucose-1-phosphate uridylyltransferase: Halha_2365.
Step 2: UDP-glucose => Amylose. Reaction R00292.
Step 3: From the substrate of step 1: D-Glucose 1-phosphate => ADP-glucose. ATP + D-Glucose 1-phosphate <=> Diphosphate + ADP-glucose (R00948, EC 2.7.7.27). Catalysed by glucose-1-phosphate adenylyltransferase: Halha_1154, Halha_1155.
Step 4: ADP-glucose => Amylose. ADP-glucose + Amylose <=> ADP + Amylose (R02421, EC 2.4.1.21). Catalysed by starch synthase: Halha_1142.
Step 5: Amylose <=> Starch (R02110, EC 2.4.1.18). Catalysed by 1,4-alpha-glucan branching enzyme: Halha_1290; 1,4-alpha-glucan branching enzyme: Halha_1144.

## Glycogen degradation, glycogen => glucose-6P (module M00855, complete in this genome)
Step 1: Starch => D-Glucose 1-phosphate. Starch + Orthophosphate <=> Amylose + D-Glucose 1-phosphate (R02111, EC 2.4.1.1). Catalysed by glycogen phosphorylase: Halha_1145, Halha_2348; 4-alpha-glucanotransferase: Halha_0937, Halha_1037; pullulanase: Halha_1659, Halha_1660.
Step 2: D-Glucose 1-phosphate <=> D-Glucose 6-phosphate (R08639, EC 5.4.2.2). Catalysed by phosphoglucomutase: Halha_0109.

## Further reactions
  D-Glucose => D-Glucose 6-phosphate. ATP + D-Glucose <=> ADP + D-Glucose 6-phosphate (R00299, EC 2.7.1.2). Catalysed by glucokinase: Halha_2127.
  alpha,alpha-Trehalose => D-Glucose + beta-D-Glucose 1-phosphate. alpha,alpha-Trehalose + Orthophosphate <=> D-Glucose + beta-D-Glucose 1-phosphate (R02727, EC 2.4.1.64). Catalysed by alpha,alpha-trehalose phosphorylase: Halha_1554.
  beta-D-Glucose 1-phosphate <=> D-Glucose 6-phosphate (R11310, EC 5.4.2.6). Catalysed by beta-phosphoglucomutase: Halha_1551, Halha_1838.
  D-Glucose 6-phosphate <=> D-Fructose 6-phosphate (R00771, EC 5.3.1.9). Catalysed by glucose-6-phosphate isomerase: Halha_0490.
  alpha,alpha'-Trehalose 6-phosphate => D-Glucose + D-Glucose 6-phosphate. H2O + alpha,alpha'-Trehalose 6-phosphate <=> D-Glucose + D-Glucose 6-phosphate (R00837, EC 3.2.1.93). Catalysed by trehalose-6-phosphate hydrolase: Halha_2217.
  alpha,alpha-Trehalose => alpha,alpha'-Trehalose 6-phosphate. alpha,alpha-Trehalose + Protein N(pi)-phospho-L-histidine <=> alpha,alpha'-Trehalose 6-phosphate + Protein histidine (R02780, EC 2.7.1.201). Catalysed by trehalose PTS system EIIBC or EIIBCA component: Halha_2218.
  Cellobiose => D-Glucose. Cellobiose + H2O <=> 2 D-Glucose (R00306, EC 3.2.1.21). Catalysed by beta-glucosidase: Halha_0267; beta-glucosidase: Halha_0257.
  Cellobiose => D-Glucose 1-phosphate + D-Glucose. Cellobiose + Orthophosphate <=> D-Glucose 1-phosphate + D-Glucose (R00952, EC 2.4.1.20). Catalysed by cellobiose phosphorylase: Halha_0236.
  Cellobiose => 6-Phospho-beta-D-glucosyl-(1,4)-D-glucose. Protein N(pi)-phospho-L-histidine + Cellobiose <=> Protein histidine + 6-Phospho-beta-D-glucosyl-(1,4)-D-glucose (R11172, EC 2.7.1.205). Catalysed by cellobiose PTS system EIIA component: Halha_2126, Halha_2534; cellobiose PTS system EIIB component: Halha_0252, Halha_2536; cellobiose PTS system EIIC component: Halha_0253.
  6-Phospho-beta-D-glucosyl-(1,4)-D-glucose => D-Glucose 6-phosphate + D-Glucose. 6-Phospho-beta-D-glucosyl-(1,4)-D-glucose + H2O <=> D-Glucose + D-Glucose 6-phosphate (R00839, EC 3.2.1.86). Catalysed by 6-phospho-beta-glucosidase: Halha_1131; 6-phospho-beta-glucosidase: Halha_0028.
  Cellodextrin => Cellobiose + D-Glucose. Cellodextrin + (n-2) H2O <=> (n-2) D-Glucose + Cellobiose (R02887, EC 3.2.1.21). Catalysed by beta-glucosidase: Halha_0267; beta-glucosidase: Halha_0257.
  Starch <=> Dextrin + Maltose (R02112, EC 3.2.1.133). Catalysed by cyclomaltodextrinase / maltogenic alpha-amylase / neopullulanase: Halha_2121.
  Maltose => D-Glucose. Maltose + H2O <=> 2 D-Glucose (R00028, EC 3.2.1.20). Catalysed by alpha-glucosidase: Halha_1433.
  Maltose => D-Glucose + Amylose. Amylose + n D-Glucose <=> n Maltose (R05196, EC 2.4.1.25). Catalysed by 4-alpha-glucanotransferase: Halha_0937, Halha_1037.
  Dextrin => D-Glucose. Dextrin + H2O <=> D-Glucose + Dextrin (R01791, EC 3.2.1.10). Catalysed by oligo-1,6-glucosidase: Halha_0113, Halha_1546.
  Cyclomaltodextrin => Maltodextrin. Cyclomaltodextrin + H2O <=> Maltodextrin (R03122, EC 3.2.1.54). Catalysed by cyclomaltodextrinase / maltogenic alpha-amylase / neopullulanase: Halha_2121.
  Maltodextrin => Maltose. Maltodextrin + H2O <=> Maltose (R11262, EC 3.2.1.133). Catalysed by cyclomaltodextrinase / maltogenic alpha-amylase / neopullulanase: Halha_2121.
  UDP-glucose => Sucrose 6'-phosphate. UDP-glucose + D-Fructose 6-phosphate <=> UDP + Sucrose 6'-phosphate (R00766, EC 2.4.1.14). Catalysed by sucrose-phosphate synthase: Halha_1826.
  Sucrose => D-Glucose + D-Fructose. Sucrose + H2O <=> D-Fructose + D-Glucose (R00801, EC 3.2.1.10, 3.2.1.20, 3.2.1.26). Catalysed by oligo-1,6-glucosidase: Halha_0113, Halha_1546; alpha-glucosidase: Halha_1433; beta-fructofuranosidase: Halha_0835.
  D-Fructose => D-Fructose 6-phosphate. ATP + D-Fructose <=> ADP + D-Fructose 6-phosphate (R00760, EC 2.7.1.4). Catalysed by fructokinase: Halha_0832, Halha_1827.
  Sucrose => Sucrose 6-phosphate. Sucrose + Protein N(pi)-phospho-L-histidine <=> Sucrose 6-phosphate + Protein histidine (R00811, EC 2.7.1.211). Catalysed by sucrose PTS system EIIBCA or EIIBC component: Halha_0834.
  Sucrose 6-phosphate => D-Fructose + D-Glucose 6-phosphate. Sucrose 6-phosphate + H2O <=> D-Fructose + D-Glucose 6-phosphate (R03921, EC 3.2.1.26). Catalysed by beta-fructofuranosidase: Halha_0835.
  Isomaltose => D-Glucose. Isomaltose + H2O <=> alpha-D-Glucose + D-Glucose (R01718, EC 3.2.1.10). Catalysed by oligo-1,6-glucosidase: Halha_0113, Halha_1546.
  beta-D-Glucoside => D-Glucose. beta-D-Glucoside + H2O <=> D-Glucose + ROH (R03527, EC 3.2.1.21). Catalysed by beta-glucosidase: Halha_0267; beta-glucosidase: Halha_0257.

## Modules complete in this genome
  Glycogen degradation, glycogen => glucose-6P (M00855)
  Glycogen biosynthesis, glucose-1P => glycogen/starch (M00854)
